# Mycolic acid biosynthesis - Thermoactinomyces vulgaris
KEGG pathway tvu00074
Organism: Thermoactinomyces vulgaris (Prokaryotes > Bacteria > Bacilli > Thermoactinomyces)
Genes are placed on KEGG's reference pathway by orthology. The organism may not use every step.
Class: Metabolism > Lipid metabolism

Reactions:
  Malonyl-CoA + Acyl-carrier protein => Malonyl-[acyl-carrier protein]. Malonyl-CoA + Acyl-carrier protein <=> CoA + Malonyl-[acyl-carrier protein] (R01626, EC 2.3.1.39). Catalysed by [acyl-carrier-protein] S-malonyltransferase: fabD (AB849_009880).
  Apo-[acyl-carrier protein] => Acyl-carrier protein. CoA + Apo-[acyl-carrier protein] <=> Adenosine 3',5'-bisphosphate + Acyl-carrier protein (R01625, EC 2.7.8.7). Catalysed by holo-[acyl-carrier protein] synthase: acpS (AB849_003505).

Other genes on the map:
  acpP (AB849_009890): acyl carrier protein [K02078]
